Heme O biosynthesis in Paraburkholderia polaris

Class: Porphyrin-containing compound metabolism. Proteins placed by automatic annotation (unreviewed entries).

Sub-pathway: heme O from protoheme
Step 1 of 1: heme o synthase (EC 2.5.1.141). Genes: ctaB (HHL24_10295, A0A848I7P7)
  heme b + (2E,6E)-farnesyl diphosphate + H2O = Fe(II)-heme o + diphosphate [RHEA:28070]
